Organism: Mycobacteroides abscessus ATCC 19977, genome GCF_000069185.1 (Actinomycetota); 1 of 9 orthologous groups of one pathway present.

- LpxP, Palmitoleoyl-ACP: Kdo2-lipid-IV acyltransferase (COG1560; EC 2.3.1.242): MAB_RS14680 (WP_005082398.1, 321 aa)
Not found in this genome: LpxA (COG1043), LpxC (COG0774), LpxD (COG1044), LpxB (COG0763), LpxK (COG1663), KdsA (COG2877), KdsB (COG1212), KdtA (COG1519)

Pathway or system: Lipid A biosynthesis.
